Organism: Solanum lycopersicum
Source: MapMan bin assignment (PLAZA 5.0)

Genes assigned to this bin (4):
LOC101249027, LOC101249991, LOC101256107, LOC101263834

MapMan bin: Protein homeostasis > ubiquitin-proteasome system > ubiquitin-fold protein conjugation > Cullin-based ubiquitylation complexes > CUL4-DDB1 E3 ubiquitin ligase complexes > substrate adaptor activities > COP1-SPA substrate adaptor subcomplex > regulator component SPA
Identifier: 19.2.2.8.3.4.4.2
Parent bin: Protein homeostasis > ubiquitin-proteasome system > ubiquitin-fold protein conjugation > Cullin-based ubiquitylation complexes > CUL4-DDB1 E3 ubiquitin ligase complexes > substrate adaptor activities > COP1-SPA substrate adaptor subcomplex
